FAD biosynthesis in Chimaeribacter arupi

Class: Cofactor biosynthesis. Proteins placed by automatic annotation (unreviewed entries).

Sub-pathway: FAD from FMN
Step 1 of 1: FAD synthase (EC 2.7.7.2); riboflavin kinase (EC 2.7.1.26). Genes: CYR34_03295 (A0A2N5ERT1)
  FMN + ATP + H(+) = FAD + diphosphate [RHEA:17237]
  riboflavin + ATP = FMN + ADP + H(+) [RHEA:14357]
